# Carbohydrate metabolism > oxidative pentose phosphate pathway > non-oxidative phase > transaldolase

Organism: Lactuca sativa
Source: MapMan bin assignment (PLAZA 5.0)

Genes assigned to this bin (1):
- Lsat_1_v5_gn_3_32661

Identifier: 3.9.2.4
Parent bin: Carbohydrate metabolism > oxidative pentose phosphate pathway > non-oxidative phase
